Organism: Flavobacterium hiemivividum. Proteins placed by automatic annotation (unreviewed entries).

Sub-pathway: 1,4-dihydroxy-2-naphthoate from chorismate
Step 2 of 7: 2-succinyl-5-enolpyruvyl-6-hydroxy-3-cyclohexene-1-carboxylic-acid synthase (EC 2.2.1.9). Genes: menD (E0F98_14400, A0A4R5CV70)
  isochorismate + 2-oxoglutarate + H(+) = 5-enolpyruvoyl-6-hydroxy-2-succinyl-cyclohex-3-ene-1-carboxylate + CO2 [RHEA:25593]
Step 6 of 7: 1,4-dihydroxy-2-naphthoyl-CoA synthase (EC 4.1.3.36). Genes: menB (E0F98_14355, A0A4R5CNU9)
  2-succinylbenzoyl-CoA + H(+) = 1,4-dihydroxy-2-naphthoyl-CoA + H2O [RHEA:26562]

Pathway: 1,4-dihydroxy-2-naphthoate biosynthesis (quinol/quinone metabolism) in Flavobacterium hiemivividum.
